Organism: Mus musculus (translated from human by orthology)
Evidence: text mining, prediction, high-throughput screens or automatic expansion of pathway diagrams; not curated as such by hand

Text-mined or predicted regulation:
- Transcription factors without a cited paper, each regulates transcription of [this gene product]: Egr1, Esr1, Fos, Gata2, Sox2, Stat1, Tfap2c [PAZAR, DoRothEA confidence D]; Ep300 [ENCODE-distal]

Target: Cpa4
Identifier: Q6P8K8
Protein name: Carboxypeptidase A4